Organism: Providencia stuartii MRSN 2154, genome GCF_000259175.1 (Gammaproteobacteria); 9 of 13 orthologous groups of one pathway present.

- PanB, Ketopantoate hydroxymethyltransferase (COG0413; EC 2.1.2.11): S70_RS04970 (WP_014656572.1, 263 aa)
  (6R)-5,10-methylene-5,6,7,8-tetrahydrofolate + 3-methyl-2-oxobutanoate + H2O = 2-dehydropantoate + (6S)-5,6,7,8-tetrahydrofolate
- PanE, Ketopantoate reductase (COG1893; EC 1.1.1.169): S70_RS06700 (WP_004926998.1, 303 aa)
  (R)-pantoate + NADP(+) = 2-dehydropantoate + NADPH + H(+)
- PanD, Aspartate 1-decarboxylase (COG0853; EC 4.1.1.11): S70_RS04980 (WP_004922542.1, 126 aa)
  L-aspartate + H(+) = beta-alanine + CO2
- GadA, Aspartate 1-decarboxylase (COG0076; EC 4.1.1.11): S70_RS20085 (WP_014658320.1, 646 aa)
  L-aspartate + H(+) = beta-alanine + CO2
- PanC, Pantothenate synthetase (pantoate--beta-alanine ligase, AMP-forming) (COG0414; EC 6.3.2.1): S70_RS04975 (WP_004922538.1, 287 aa)
  (R)-pantoate + beta-alanine + ATP = (R)-pantothenate + AMP + diphosphate + H(+)
- CoaA, Pantothenate kinase (COG1072; EC 2.7.1.33): S70_RS11070 (WP_004924900.1, 316 aa)
  (R)-pantothenate + ATP = (R)-4'-phosphopantothenate + ADP + H(+)
- CoaBC, Phosphopantothenoylcysteine synthetase (COG0452; EC 4.1.1.36;EC 6.3.2.5): S70_RS10505 (WP_014657193.1, 401 aa)
  N-[(R)-4-phosphopantothenoyl]-L-cysteine + H(+) = (R)-4'-phosphopantetheine + CO2; (R)-4'-phosphopantothenate + L-cysteine + CTP = N-[(R)-4-phosphopantothenoyl]-L-cysteine + CMP + diphosphate + H(+)
- CoaD, Phosphopantetheine adenylyltransferase (COG0669; EC 2.7.7.3): S70_RS10580 (WP_004924268.1, 161 aa)
  (R)-4'-phosphopantetheine + ATP + H(+) = 3'-dephospho-CoA + diphosphate
- CoaE, Dephospho-CoA kinase (COG0237; EC 2.7.1.24): S70_RS03705 (WP_014656411.1, 201 aa)
  3'-dephospho-CoA + ATP = ADP + CoA + H(+)
Not found in this genome: aPPS (COG1701), PanK (COG5146), PoK (COG1829), CAB4 (COG1019)

Pathway or system: Pantothenate/CoA biosynthesis.
